A KEGG organism pathway
Organism: Cylindrospermopsis raciborskii (Prokaryotes > Bacteria > Cyanobacteriota > Cylindrospermopsis)
The steps and any description are KEGG's general ones. This genome's genes are matched to them by orthology.

[Reactions]
  L-Glutamate => L-Glutamyl 5-phosphate. ATP + L-Glutamate <=> ADP + L-Glutamyl 5-phosphate (R00239, EC 2.7.2.11). Catalysed by glutamate 5-kinase: proB (L3I90_12935).
  L-Glutamyl 5-phosphate => L-Glutamate 5-semialdehyde. L-Glutamate 5-semialdehyde + Orthophosphate + NADP+ <=> L-Glutamyl 5-phosphate + NADPH + H+ (R03313, EC 1.2.1.41). Catalysed by glutamate-5-semialdehyde dehydrogenase: L3I90_13190, L3I90_15655.

This pathway is Carbapenem biosynthesis - Cylindrospermopsis raciborskii.
KEGG pathway crk00332
Class: Metabolism > Biosynthesis of other secondary metabolites
